A KEGG organism pathway
Organism: Python bivittatus (Burmese python) (Eukaryotes > Animals > Reptiles > Squamata)
Projected from a reference pathway through KEGG orthologs, so not all of it need apply to this organism.

[Interactions and regulation (reference wiring, genes placed by orthology)]
The complex of IGF1R + INS activates IRS1 group (IRS1, IRS2, IRS4, 103048511 [IRS1]).
The complex of IGF1R + INS indirectly activates HRAS group (HRAS, KRAS, NRAS, MRAS, RRAS2, RRAS, 103056809 [KRAS]).
IRS1 group activates PIK3CB group (PIK3CB, PIK3CA, PIK3CD, PIK3R2, PIK3R3, PIK3R1, 103063682 [PIK3CA_B_D]).
PIK3CB group activates Phosphatidylinositol-3,4,5-trisphosphate by phosphorylation.
Phosphatidylinositol-3,4,5-trisphosphate activates PDPK1.
PDPK1 activates AKT2/AKT3/AKT1 by phosphorylation.
AKT2/AKT3/AKT1 inhibits the complex of TSC2 + TSC1 by phosphorylation.
The complex of TSC2 + TSC1 inhibits RHEB.
RHEB activates the complex of RPTOR + DEPTOR/103055510 [DEPTOR] + MTOR + AKT1S1 + MLST8.
The complex of RPTOR + DEPTOR/103055510 [DEPTOR] + MTOR + AKT1S1 + MLST8 activates IGBP1 and RPS6KB1/RPS6KB2.
The complex of RPTOR + DEPTOR/103055510 [DEPTOR] + MTOR + AKT1S1 + MLST8 inhibits ULK1/ULK2 and ATG13 by phosphorylation.
RPS6KB1/RPS6KB2 indirectly inhibits IRS1 group.
IGBP1 activates PPP2CA/PPP2CB.
PPP2CA/PPP2CB inhibits ULK1/ULK2 by dephosphorylation.
ULK1/ULK2 activates ATG2B/ATG2A/103059711 [ATG2], RB1CC1, ATG13, BECN1, AMBRA1 and SMCR8 by phosphorylation.
ULK1/ULK2 activates ATG14.
ULK1/ULK2 binds ATG101.
ATG13 activates ATG9A/ATG9B, ATG14 and VMP1.
ATG13 binds RB1CC1 and ATG101.
RB1CC1 activates ATG16L1.
VMP1 activates BECN1.
BECN1 activates NRBF2 and PIK3C3.
NRBF2 activates PIK3C3.
PIK3C3 activates 1-Phosphatidyl-D-myo-inositol by phosphorylation.
ATG14 activates NRBF2.
ATG14 binds BECN1.
ATG2B/ATG2A/103059711 [ATG2] binds WIPI1 group (WIPI1, WIPI2, WDR45, WDR45B).
WIPI1 group activates ATG16L1.
AMBRA1 activates BECN1 by phosphorylation.
AMBRA1 activates TRAF6.
TRAF6 activates ULK1/ULK2 by ubiquitination.
HRAS group indirectly activates PDPK1.
HRAS group activates RAF1.
RAF1 activates MAP2K1/MAP2K2 by phosphorylation.
MAP2K1/MAP2K2 activates MAPK1/MAPK3 by phosphorylation.
MAPK1/MAPK3 activates the complex of TSC2 + TSC1 by phosphorylation.
PTEN inhibits Phosphatidylinositol-3,4,5-trisphosphate by dephosphorylation.
DEPTOR/103055510 [DEPTOR] inhibits MTOR.
The complex of TBK1 + TANK activates SMCR8 by phosphorylation.
The complex of C9orf72 + WDR41 + SMCR8 activates RAB8A/RAB39B/103050507 [RAB39B].
RAB8A/RAB39B/103050507 [RAB39B] binds GDP.
RAB8A/RAB39B/103050507 [RAB39B] binds GTP.
RAB8A/RAB39B/103050507 [RAB39B] activates SQSTM1.
RAB1A/103048621 [RAB1A]/103065553 [RAB1A] activates C9orf72.
C9orf72 binds ULK1/ULK2, ATG13 and RB1CC1.
HIF1A indirectly activates DDIT4 and BNIP3.
BNIP3 inhibits RHEB and the complex of BCL2 + BCL2L1.
The complex of BCL2 + BCL2L1 inhibits BECN1.
DDIT4 activates the complex of TSC2 + TSC1.
PRKCD activates MAPK10/MAPK9/103060996 [JNK].
MAPK10/MAPK9/103060996 [JNK] inhibits the complex of BCL2 + BCL2L1 by phosphorylation.
The complex of 103064555 [RRAGA_B] + RRAGD/RRAGC activates the complex of RPTOR + DEPTOR/103055510 [DEPTOR] + MTOR + AKT1S1 + MLST8.
MLST8 binds MTOR.
STK11 activates PRKAA1/PRKAA2 by phosphorylation.
PRKAA1/PRKAA2 activates the complex of TSC2 + TSC1 by phosphorylation.
PRKAA1/PRKAA2 inhibits RPTOR by phosphorylation.
RPTOR binds MTOR.
CAMKK2 activates PRKAA1/PRKAA2 by phosphorylation.
MAP3K7 activates PRKAA1/PRKAA2 by phosphorylation.
PRKACA/PRKACB inhibits PRKAA1/PRKAA2, ULK1/ULK2, ATG13 and GABARAPL2 group (GABARAPL2, MAP1LC3C, MAP1LC3B, MAP1LC3A, 103057849 [GABARAP], 103047970 [MAP1LC], 103067963 [MAP1LC]) by phosphorylation.
PRKACA/PRKACB activates AKT1S1 by phosphorylation.
AKT1S1 inhibits MTOR and RPTOR.
ITPR1 inhibits BECN1.
TP53INP2 activates VMP1 and GABARAPL2 group.
STX17 activates ATG14.
SUPT20H activates ATG9A/ATG9B.
SH3GLB1 activates UVRAG and ATG9A/ATG9B.
UVRAG indirectly inhibits ATG14.
UVRAG activates RUBCN and BECN1.
RUBCN indirectly inhibits PIK3C3.
ERN2/ERN1 indirectly activates MAPK10/MAPK9/103060996 [JNK].
EIF2AK3 phosphorylates EIF2S1.
EIF2AK4 phosphorylates EIF2S1.
DAPK3 group (DAPK3, DAPK1, DAPK2, 103062088 [DAPK]) activates BECN1 by phosphorylation.
BAD inhibits the complex of BCL2 + BCL2L1.
HMGB1 activates BECN1.
PIK3R4 activates PIK3C3.
MTMR3/MTMR4 inhibits 1-Phosphatidyl-1D-myo-inositol 3-phosphate by dephosphorylation.
1-Phosphatidyl-1D-myo-inositol 3-phosphate activates WIPI1 group and ZFYVE1.
MTMR14 inhibits 1-Phosphatidyl-1D-myo-inositol 3-phosphate by dephosphorylation.
ATG7 activates ATG12 and GABARAPL2 group.
ATG12 binds ATG5.
ATG10 activates ATG12.
ATG16L1 binds the complex of ATG5 + ATG12.
RAB33B activates ATG16L1.
The complex of ATG12 + ATG5 + ATG16L1 activates ATG3.
The complex of ATG12 + ATG5 + ATG16L1 indirectly activates GABARAPL2 group.
ATG3 activates GABARAPL2 group.
PRKCQ indirectly activates GABARAPL2 group.
ATG4C group (ATG4C, ATG4A, ATG4D, ATG4B) activates GABARAPL2 group.
CFLAR inhibits ATG3.
Phosphatidylethanolamine binds GABARAPL2 group.
GABARAPL2 group binds SQSTM1 group (SQSTM1, NBR1, OPTN, CALCOCO2, TAX1BP1, WDFY3).
SQSTM1 group binds UBA52/RPS27A/UBC.
STX17 binds SNAP29.
YKT6 binds SNAP29.
SNAP29 binds STX7.
GABARAPL2 group binds EPG5, PLEKHM1, VPS11 group (VPS11, VPS16, VPS18, VPS33A, VPS39, VPS41), BIRC6 and GORASP1/GORASP2.
EPG5 binds RAB7A/RAB7B/103067281 [RAB7A].
GORASP1/GORASP2 binds LAMP2/LAMP1.
VPS11 group binds RAB7A/RAB7B/103067281 [RAB7A].
PLEKHM1 binds RAB7A/RAB7B/103067281 [RAB7A].

[Genes]
PIK3C3 (103052307): phosphatidylinositol 3-kinase catalytic subunit type 3 [K00914; EC 2.7.1.137]
PIK3CB (103049546): phosphatidylinositol 4,5-bisphosphate 3-kinase catalytic subunit beta isoform [K00922; EC 2.7.1.153]
PIK3CA (103050043): phosphatidylinositol 4,5-bisphosphate 3-kinase catalytic subunit alpha isoform [K00922; EC 2.7.1.153]
PIK3CD (103061550): phosphatidylinositol 4,5-bisphosphate 3-kinase catalytic subunit delta isoform [K00922; EC 2.7.1.153]
103063682: phosphatidylinositol 4,5-bisphosphate 3-kinase catalytic subunit alpha isoform-like isoform X1 [K00922; EC 2.7.1.153]
PTEN (103059990): phosphatidylinositol 3,4,5-trisphosphate 3-phosphatase and dual-specificity protein phosphatase PTEN [K01110; EC 3.1.3.16, 3.1.3.48, 3.1.3.67]
CTSB (103051970): cathepsin B isoform X1 [K01363; EC 3.4.22.1]
103048263: cathepsin L1-like [K01365; EC 3.4.22.15]
103048316: cathepsin L1-like isoform X2 [K01365; EC 3.4.22.15]
103048941: cathepsin L1-like isoform X2 [K01365; EC 3.4.22.15]
CTSL (103055149): cathepsin L1 isoform X2 [K01365; EC 3.4.22.15]
103062092: cathepsin L1-like isoform X1 [K01365; EC 3.4.22.15]
CTSD (103055064): cathepsin D [K01379; EC 3.4.23.5]
103055181: cathepsin D-like [K01379; EC 3.4.23.5]
BAD (103066611): bcl2-associated agonist of cell death [K02158]
BCL2 (103059077): apoptosis regulator Bcl-2 isoform X1 [K02161]
PIK3R2 (103055280): phosphatidylinositol 3-kinase regulatory subunit beta [K02649]
PIK3R3 (103065132): phosphoinositide-3-kinase regulatory subunit alpha/beta/delta [K02649]
PIK3R1 (103065975): phosphatidylinositol 3-kinase regulatory subunit alpha isoform X1 [K02649]
HRAS (103065743): GTPase HRas [K02833]
UBA52 (103062328): ubiquitin-60S ribosomal protein L40 [K02927]
RPS27A (103057829): ubiquitin-40S ribosomal protein S27a [K02977]
TRAF6 (103052063): TNF receptor-associated factor 6 [K03175; EC 2.3.2.27]
EIF2S1 (103058524): eukaryotic translation initiation factor 2 subunit 1 [K03237]
PRKACA (103052934): cAMP-dependent protein kinase catalytic subunit alpha isoform X2 [K04345; EC 2.7.11.11]
PRKACB (103058343): cAMP-dependent protein kinase catalytic subunit beta isoform X1 [K04345; EC 2.7.11.11]
RAF1 (103054563): RAF proto-oncogene serine/threonine-protein kinase isoform X1 [K04366; EC 2.7.11.1]
MAP2K1 (103051071): dual specificity mitogen-activated protein kinase kinase 1 [K04368; EC 2.7.12.2]
MAP2K2 (103067786): dual specificity mitogen-activated protein kinase kinase 2 isoform X1 [K04369; EC 2.7.12.2]
MAPK1 (103052178): mitogen-activated protein kinase 1 [K04371; EC 2.7.11.24]
MAPK3 (103059169): mitogen-activated protein kinase 1 [K04371; EC 2.7.11.24]
PPP2CA (103051395): serine/threonine-protein phosphatase 2A catalytic subunit alpha isoform [K04382; EC 3.1.3.16]
PPP2CB (103064597): serine/threonine-protein phosphatase 2A catalytic subunit beta isoform [K04382; EC 3.1.3.16]
MAP3K7 (103067633): mitogen-activated protein kinase kinase kinase 7 isoform X1 [K04427; EC 2.7.11.25]
MAPK10 (103049456): mitogen-activated protein kinase 10 isoform X1 [K04440; EC 2.7.11.24]
MAPK9 (103059296): mitogen-activated protein kinase 9 isoform X1 [K04440; EC 2.7.11.24]
103060996: mitogen-activated protein kinase 8 [K04440; EC 2.7.11.24]
AKT2 (103055559): RAC-beta serine/threonine-protein kinase [K04456; EC 2.7.11.1]
AKT3 (103058510): RAC-gamma serine/threonine-protein kinase isoform X1 [K04456; EC 2.7.11.1]
AKT1 (103061866): RAC-alpha serine/threonine-protein kinase [K04456; EC 2.7.11.1]
INS (103061255): insulin [K04526]
BCL2L1 (103061849): bcl-2-like protein 1 [K04570]
RPS6KB1 (103054324): ribosomal protein S6 kinase beta-1 isoform X2 [K04688; EC 2.7.11.1]
RPS6KB2 (103056543): ribosomal protein S6 kinase beta-2 isoform X1 [K04688; EC 2.7.11.1]
CFLAR (103051805): CASP8 and FADD-like apoptosis regulator isoform X1 [K04724]
ITPR1 (103049895): inositol 1,4,5-trisphosphate receptor type 1 [K04958]
IGF1R (103049336): insulin-like growth factor 1 receptor [K05087; EC 2.7.10.1]
TBK1 (103049737): serine/threonine-protein kinase TBK1 [K05410; EC 2.7.11.10]
PRKCD (103054205): protein kinase C delta type [K06068; EC 2.7.11.13]
PDPK1 (103067411): 3-phosphoinositide-dependent protein kinase 1 [K06276; EC 2.7.11.1]
LAMP2 (103054439): lysosome-associated membrane glycoprotein 2 isoform X1 [K06528]
LAMP1 (103066275): lysosome-associated membrane glycoprotein 1 [K06528]
IRS2 (103051591): insulin receptor substrate 2 [K07187]
IRS4 (103052062): insulin receptor substrate 2-A-like [K07187]
PRKAA1 (103057294): 5'-AMP-activated protein kinase catalytic subunit alpha-1 [K07198; EC 2.7.11.31]
PRKAA2 (103064935): 5'-AMP-activated protein kinase catalytic subunit alpha-2 isoform X1 [K07198; EC 2.7.11.31]
MTOR (103053332): serine/threonine-protein kinase mTOR isoform X3 [K07203; EC 2.7.11.1]
RPTOR (103048711): regulatory-associated protein of mTOR [K07204]
TSC1 (103052506): hamartin [K07206]
TSC2 (103048571): tuberin isoform X1 [K07207]
RHEB (103051580): GTP-binding protein Rheb [K07208]
STK11 (103056184): serine/threonine-protein kinase STK11 [K07298; EC 2.7.11.1]
CAMKK2 (103057354): calcium/calmodulin-dependent protein kinase kinase 2 isoform X1 [K07359; EC 2.7.11.17]
103056809: GTPase HRas-like [K07827]
KRAS (103057417): GTPase KRas isoform X2 [K07827]
NRAS (103066291): GTPase NRas [K07828]
RRAS2 (103056798): ras-related protein R-Ras2 isoform X1 [K07830]
RRAS (103060038): ras-related protein R-Ras [K07830]
MRAS (103048700): ras-related protein M-Ras isoform X1 [K07831]
103048621: ras-related protein ORAB-1-like [K07874]
RAB1A (103056395): ras-related protein Rab-1A [K07874]
103065553: ras-related protein Rab-1B-like [K07874]
RAB7A (103053577): ras-related protein Rab-7a [K07897; EC 3.6.5.2]
103067281: ras-related protein rab7-like isoform X1 [K07897; EC 3.6.5.2]
RAB7B (103067826): ras-related protein Rab-7b isoform X1 [K07898]
RAB8A (103050395): ras-related protein Rab-8A [K07901]
RAB33B (103056956): ras-related protein Rab-33B [K07920]
RAB39B (103049343): ras-related protein Rab-39B [K07925]
103050507: ras-related protein Rab-39B-like [K07925]
MLST8 (103062646): target of rapamycin complex subunit LST8 [K08266]
HIF1A (103059081): hypoxia-inducible factor 1 alpha [K08268]
ULK2 (103061964): serine/threonine-protein kinase ULK2 isoform X1 [K08269; EC 2.7.11.1]
DDIT4 (103051174): DNA damage-inducible transcript 4 protein [K08270]
ATG13 (103064179): autophagy-related protein 13 isoform X1 [K08331]
PIK3R4 (103065413): phosphoinositide 3-kinase regulatory subunit 4 [K08333; EC 2.7.11.1]
BECN1 (103048087): beclin-1 [K08334]
ATG12 (103056278): ubiquitin-like protein ATG12 [K08336]
ATG7 (103054015): ubiquitin-like modifier-activating enzyme ATG7 [K08337]
ATG5 (103063575): autophagy protein 5 [K08339]
103057849: gamma-aminobutyric acid receptor-associated protein-like 1 [K08341]
GABARAPL2 (103061483): gamma-aminobutyric acid receptor-associated protein-like 2 [K08341]
ATG4C (103053271): cysteine protease ATG4C [K08342; EC 3.4.22.-]
ATG4A (103056317): cysteine protease ATG4A isoform X1 [K08342; EC 3.4.22.-]
ATG4D (103059663): cysteine protease ATG4D isoform X1 [K08342; EC 3.4.22.-]
ATG4B (103062489): cysteine protease ATG4B-like [K08342; EC 3.4.22.-]
ATG3 (103062867): ubiquitin-like-conjugating enzyme ATG3 [K08343]
STX7 (103066947): syntaxin 7 [K08488]
STX17 (103060725): syntaxin 17 [K08491]
SNAP29 (103052786): synaptosomal-associated protein 29 [K08509]
YKT6 (103062503): synaptobrevin homolog YKT6 [K08516]
UBC (103048040): ubiquitin B/C [K08770]
DAPK3 (103051240): death-associated protein kinase 3 [K08803; EC 2.7.11.1]
DAPK1 (103054909): death-associated protein kinase 1 [K08803; EC 2.7.11.1]
DAPK2 (103059307): death-associated protein kinase 2 isoform X3 [K08803; EC 2.7.11.1]
103062088: death-associated protein kinase 2-like isoform X2 [K08803; EC 2.7.11.1]
ERN2 (103060161): serine/threonine-protein kinase/endoribonuclease IRE2 [K08852; EC 2.7.11.1, 3.1.26.-]
ERN1 (103062073): serine/threonine-protein kinase/endoribonuclease IRE1 [K08852; EC 2.7.11.1, 3.1.26.-]
EIF2AK3 (103053678): eukaryotic translation initiation factor 2-alpha kinase 3 isoform X3 [K08860; EC 2.7.11.1]
103047970: microtubule-associated proteins 1A/1B light chain 3C-like [K10435]
MAP1LC3C (103049191): microtubule-associated proteins 1A/1B light chain 3C [K10435]
MAP1LC3B (103062914): microtubule-associated proteins 1A/1B light chain 3B [K10435]
MAP1LC3A (103063212): microtubule-associated proteins 1A/1B light chain 3A [K10435]
103067963: microtubule-associated proteins 1A/1B light chain 3C-like [K10435]
BIRC6 (103057238): baculoviral IAP repeat-containing protein 6 [K10586; EC 2.3.2.23]
HMGB1 (103050122): high mobility group protein B1 [K10802]
SH3GLB1 (103064674): endophilin-B1 isoform X1 [K11248]
TANK (103057031): TRAF family member-associated NF-kappa-B activator [K12650]
SQSTM1 (103067573): sequestosome-1 [K14381]
BNIP3 (103062285): BCL2/adenovirus E1B 19 kDa protein-interacting protein 3 [K15464]
103048511: insulin receptor substrate 1-like [K16172]
IRS1 (103055013): insulin receptor substrate 1 [K16172]
AKT1S1 (103049186): proline-rich AKT1 substrate 1 [K16184]
103064555: ras-related GTP-binding protein A [K16185]
RRAGD (103050608): ras-related GTP-binding protein D isoform X1 [K16186]
RRAGC (103064730): ras-related GTP-binding protein C [K16186]
EIF2AK4 (103061370): eIF-2-alpha kinase GCN2 isoform X1 [K16196; EC 2.7.11.1]
RB1CC1 (103061220): RB1-inducible coiled-coil protein 1 isoform X1 [K17589]
ZFYVE1 (103053211): zinc finger FYVE domain-containing protein 1 isoform X1 [K17603]
IGBP1 (103051842): immunoglobulin-binding protein 1 [K17606]
ATG10 (103053383): ubiquitin-like-conjugating enzyme ATG10 [K17888]
ATG14 (103056236): beclin 1-associated autophagy-related key regulator [K17889]
ATG16L1 (103048124): autophagy-related protein 16-1 [K17890]
ATG2B (103052314): autophagy-related protein 2 homolog B isoform X2 [K17906]
103059711: autophagy-related protein 2 homolog A [K17906]
ATG2A (103063297): autophagy-related protein 2 homolog A [K17906]
ATG9A (103051384): autophagy-related protein 9A [K17907]
ATG9B (103054704): autophagy-related protein 9A-like [K17907]
WIPI1 (103057870): WD repeat domain phosphoinositide-interacting protein 1 isoform X1 [K17908]
WIPI2 (103065993): WD repeat domain phosphoinositide-interacting protein 2 [K17908]
AMBRA1 (103063553): activating molecule in BECN1-regulated autophagy protein 1 isoform X2 [K17985]
NBR1 (103055597): next to BRCA1 gene 1 protein isoform X1 [K17987]
PRKCQ (103056759): protein kinase C theta type isoform X1 [K18052; EC 2.7.11.13]
MTMR3 (103054857): myotubularin-related protein 3 [K18082; EC 3.1.3.48, 3.1.3.64, 3.1.3.95]
MTMR4 (103061439): myotubularin-related protein 4 [K18082; EC 3.1.3.48, 3.1.3.64, 3.1.3.95]
MTMR14 (103068280): myotubularin-related protein 14 isoform X1 [K18086; EC 3.1.3.64, 3.1.3.95]
RUBCN (103067119): run domain Beclin-1 interacting and cysteine-rich containing protein [K19330]
ATG101 (103052749): autophagy-related protein 101 [K19730]
OPTN (103048805): optineurin [K19946]
VPS11 (103061399): vacuolar protein sorting-associated protein 11 [K20179]
VPS16 (103061853): vacuolar protein sorting-associated protein 16 [K20180]
VPS18 (103051441): vacuolar protein sorting-associated protein 18 [K20181]
VPS33A (103062190): vacuolar protein sorting-associated protein 33A [K20182]
VPS39 (103065970): Vam6/Vps39-like protein vacuolar protein sorting-associated protein 39 [K20183]
VPS41 (103048690): vacuolar protein sorting-associated protein 41 [K20184]
103055510: DEP domain-containing mTOR-interacting protein-like isoform X1 [K20402]
DEPTOR (103061981): DEP domain-containing mTOR-interacting protein isoform X1 [K20402]
SUPT20H (103048267): transcription factor SPT20 homolog isoform X1 [K21245]
NRBF2 (103056438): nuclear receptor-binding factor 2 [K21246]
TP53INP2 (103049162): tumor protein p53-inducible nuclear protein 2 [K21247]
VMP1 (103054807): vacuole membrane protein 1 [K21248]
UVRAG (103052229): UV radiation resistance-associated gene protein [K21249]
TAX1BP1 (103058727): tax1-binding protein 1 isoform X1 [K21347]
CALCOCO2 (103061031): calcium-binding and coiled-coil domain-containing protein 2 isoform X1 [K21348]
ULK1 (103056702): serine/threonine-protein kinase ULK1 isoform X1 [K21357; EC 2.7.11.1]
WDFY3 (103063878): WD repeat and FYVE domain-containing protein 3 [K22262]
WDR45 (103048459): WD repeat-containing protein 45 [K22991]
WDR45B (103055537): WD repeat-containing protein 45 [K22991]
PLEKHM1 (103057344): pleckstrin homology domain-containing family M member 1 [K23282]
C9orf72 (103060214): guanine nucleotide exchange protein C9orf72 [K23609]
WDR41 (103063818): WD repeat-containing protein 41 [K23610]
SMCR8 (103064583): guanine nucleotide exchange protein SMCR8 [K23611]
EPG5 (103059589): ectopic P granules protein 5 [K23883]
GORASP1 (103056888): Golgi reassembly-stacking protein [K26797]
GORASP2 (103059509): Golgi reassembly-stacking protein [K26797]

This pathway is Autophagy - animal - Python bivittatus (Burmese python).
KEGG pathway pbi04140
Class: Cellular Processes > Transport and catabolism
